Organism: Solanum pennellii
Source: PlantRegMap (part 1 of 3)
Method: promoter scan with the factor's binding motif, no further support

Genes with the motif in their promoter (4953):
Sopen00g001030, Sopen00g001490, Sopen00g001630, Sopen00g002290, Sopen00g002400, Sopen00g002430, Sopen00g002530, Sopen00g002540, Sopen00g002670, Sopen00g002890, Sopen00g003100, Sopen00g003220, Sopen00g003260, Sopen00g003390, Sopen00g003900, Sopen00g004190, Sopen00g004310, Sopen00g004330, Sopen00g004350, Sopen00g004590, Sopen00g004730, Sopen00g004740, Sopen00g004750, Sopen00g005150, Sopen00g005530,
Sopen00g005760, Sopen00g005940, Sopen00g006170, Sopen00g006430, Sopen00g006870, Sopen00g007290, Sopen00g007600, Sopen00g007720, Sopen00g007990, Sopen00g008100, Sopen00g008130, Sopen00g008400, Sopen00g008730, Sopen00g008760, Sopen00g009150, Sopen00g009170, Sopen00g009260, Sopen00g009360, Sopen00g009430, Sopen00g009470, Sopen00g009810, Sopen00g009880, Sopen00g010180, Sopen00g010190, Sopen00g010350,
Sopen00g010510, Sopen00g010700, Sopen00g010900, Sopen00g011340, Sopen00g011680, Sopen00g011970, Sopen00g012550, Sopen00g012600, Sopen00g012820, Sopen00g012850, Sopen00g013390, Sopen00g013410, Sopen00g013550, Sopen00g013760, Sopen00g013800, Sopen00g013820, Sopen00g013830, Sopen00g013960, Sopen00g013980, Sopen00g014090, Sopen01g001030, Sopen01g001150, Sopen01g001170, Sopen01g001180, Sopen01g001290,
Sopen01g001300, Sopen01g001310, Sopen01g001340, Sopen01g001410, Sopen01g001420, Sopen01g001470, Sopen01g001600, Sopen01g001610, Sopen01g001830, Sopen01g001840, Sopen01g001910, Sopen01g001940, Sopen01g001970, Sopen01g001980, Sopen01g002050, Sopen01g002110, Sopen01g002320, Sopen01g002420, Sopen01g002500, Sopen01g002670, Sopen01g002750, Sopen01g002760, Sopen01g002840, Sopen01g002920, Sopen01g002960,
Sopen01g003010, Sopen01g003020, Sopen01g003110, Sopen01g003120, Sopen01g003150, Sopen01g003170, Sopen01g003220, Sopen01g003260, Sopen01g003380, Sopen01g003390, Sopen01g003460, Sopen01g003540, Sopen01g003560, Sopen01g003570, Sopen01g003590, Sopen01g003840, Sopen01g003910, Sopen01g004000, Sopen01g004070, Sopen01g004080, Sopen01g004170, Sopen01g004230, Sopen01g004320, Sopen01g004360, Sopen01g004410,
Sopen01g004450, Sopen01g004560, Sopen01g004650, Sopen01g004670, Sopen01g004930, Sopen01g005020, Sopen01g005030, Sopen01g005140, Sopen01g005150, Sopen01g005170, Sopen01g005370, Sopen01g005500, Sopen01g005540, Sopen01g005580, Sopen01g005610, Sopen01g005670, Sopen01g005860, Sopen01g005950, Sopen01g006000, Sopen01g006140, Sopen01g006270, Sopen01g006350, Sopen01g006680, Sopen01g006700, Sopen01g006710,
Sopen01g006730, Sopen01g006840, Sopen01g006950, Sopen01g006960, Sopen01g007230, Sopen01g007270, Sopen01g007400, Sopen01g007430, Sopen01g007540, Sopen01g007550, Sopen01g007690, Sopen01g007990, Sopen01g008140, Sopen01g008240, Sopen01g008250, Sopen01g008490, Sopen01g008850, Sopen01g009520, Sopen01g009550, Sopen01g009680, Sopen01g009750, Sopen01g010070, Sopen01g010120, Sopen01g010240, Sopen01g010270,
Sopen01g010350, Sopen01g010400, Sopen01g010480, Sopen01g010980, Sopen01g011020, Sopen01g011060, Sopen01g011260, Sopen01g011270, Sopen01g011330, Sopen01g011590, Sopen01g011600, Sopen01g011610, Sopen01g011820, Sopen01g011840, Sopen01g012080, Sopen01g012230, Sopen01g012570, Sopen01g012610, Sopen01g012880, Sopen01g012900, Sopen01g013210, Sopen01g013250, Sopen01g013480, Sopen01g013510, Sopen01g013620,
Sopen01g013800, Sopen01g013820, Sopen01g013970, Sopen01g014260, Sopen01g014820, Sopen01g015400, Sopen01g015520, Sopen01g015600, Sopen01g015630, Sopen01g015680, Sopen01g015960, Sopen01g016360, Sopen01g016470, Sopen01g016930, Sopen01g016950, Sopen01g016960, Sopen01g017000, Sopen01g017550, Sopen01g017810, Sopen01g018130, Sopen01g018270, Sopen01g018480, Sopen01g018600, Sopen01g018810, Sopen01g018820,
Sopen01g018840, Sopen01g019010, Sopen01g019050, Sopen01g019090, Sopen01g019140, Sopen01g019200, Sopen01g019210, Sopen01g019270, Sopen01g019360, Sopen01g019630, Sopen01g019670, Sopen01g019870, Sopen01g020220, Sopen01g020630, Sopen01g020800, Sopen01g020950, Sopen01g021080, Sopen01g021160, Sopen01g021550, Sopen01g021790, Sopen01g021810, Sopen01g021910, Sopen01g021920, Sopen01g022090, Sopen01g022350,
Sopen01g022380, Sopen01g022390, Sopen01g022500, Sopen01g022520, Sopen01g022530, Sopen01g022590, Sopen01g022790, Sopen01g023160, Sopen01g023220, Sopen01g023280, Sopen01g024110, Sopen01g024160, Sopen01g024260, Sopen01g024270, Sopen01g024510, Sopen01g024530, Sopen01g024580, Sopen01g024660, Sopen01g024670, Sopen01g024840, Sopen01g025080, Sopen01g025150, Sopen01g025170, Sopen01g025260, Sopen01g025410,
Sopen01g025640, Sopen01g025730, Sopen01g026110, Sopen01g026500, Sopen01g026550, Sopen01g026600, Sopen01g026640, Sopen01g026770, Sopen01g026870, Sopen01g026950, Sopen01g027120, Sopen01g027180, Sopen01g027280, Sopen01g027320, Sopen01g027340, Sopen01g027460, Sopen01g027510, Sopen01g027810, Sopen01g027820, Sopen01g027880, Sopen01g028150, Sopen01g028350, Sopen01g028370, Sopen01g028490, Sopen01g028720,
Sopen01g028780, Sopen01g028900, Sopen01g028990, Sopen01g029030, Sopen01g029040, Sopen01g029100, Sopen01g029130, Sopen01g029140, Sopen01g029250, Sopen01g029370, Sopen01g029510, Sopen01g029540, Sopen01g029590, Sopen01g029600, Sopen01g029640, Sopen01g029700, Sopen01g029710, Sopen01g029750, Sopen01g029840, Sopen01g029920, Sopen01g029970, Sopen01g030070, Sopen01g030120, Sopen01g030200, Sopen01g030210,
Sopen01g030370, Sopen01g030390, Sopen01g030470, Sopen01g030480, Sopen01g030530, Sopen01g030750, Sopen01g030820, Sopen01g030920, Sopen01g030980, Sopen01g031010, Sopen01g031120, Sopen01g031340, Sopen01g031450, Sopen01g031470, Sopen01g031540, Sopen01g031550, Sopen01g031570, Sopen01g031690, Sopen01g031710, Sopen01g031850, Sopen01g031990, Sopen01g032020, Sopen01g032200, Sopen01g032210, Sopen01g032240,
Sopen01g032250, Sopen01g032320, Sopen01g032340, Sopen01g032410, Sopen01g032420, Sopen01g032470, Sopen01g032490, Sopen01g032550, Sopen01g032700, Sopen01g032810, Sopen01g033030, Sopen01g033040, Sopen01g033100, Sopen01g033110, Sopen01g033220, Sopen01g033260, Sopen01g033320, Sopen01g033340, Sopen01g033400, Sopen01g033460, Sopen01g033480, Sopen01g033570, Sopen01g033780, Sopen01g033810, Sopen01g033830,
Sopen01g033890, Sopen01g033960, Sopen01g034010, Sopen01g034030, Sopen01g034050, Sopen01g034130, Sopen01g034190, Sopen01g034200, Sopen01g034250, Sopen01g034260, Sopen01g034310, Sopen01g034320, Sopen01g034340, Sopen01g034430, Sopen01g034500, Sopen01g034530, Sopen01g034540, Sopen01g034560, Sopen01g034610, Sopen01g034630, Sopen01g034650, Sopen01g034670, Sopen01g034810, Sopen01g034890, Sopen01g034910,
Sopen01g034930, Sopen01g035040, Sopen01g035340, Sopen01g035350, Sopen01g035370, Sopen01g035390, Sopen01g035440, Sopen01g035470, Sopen01g035510, Sopen01g035540, Sopen01g035560, Sopen01g035580, Sopen01g035620, Sopen01g035690, Sopen01g035850, Sopen01g035890, Sopen01g035900, Sopen01g035950, Sopen01g035990, Sopen01g036030, Sopen01g036040, Sopen01g036070, Sopen01g036100, Sopen01g036180, Sopen01g036210,
Sopen01g036290, Sopen01g036330, Sopen01g036710, Sopen01g036930, Sopen01g037020, Sopen01g037040, Sopen01g037100, Sopen01g037120, Sopen01g037130, Sopen01g037140, Sopen01g037180, Sopen01g037250, Sopen01g037260, Sopen01g037350, Sopen01g037400, Sopen01g037420, Sopen01g037560, Sopen01g037590, Sopen01g037730, Sopen01g037780, Sopen01g037810, Sopen01g037860, Sopen01g037870, Sopen01g038000, Sopen01g038090,
Sopen01g038110, Sopen01g038140, Sopen01g038190, Sopen01g038370, Sopen01g038380, Sopen01g038500, Sopen01g038540, Sopen01g038570, Sopen01g038600, Sopen01g038720, Sopen01g038740, Sopen01g038770, Sopen01g038850, Sopen01g038860, Sopen01g038870, Sopen01g038940, Sopen01g038950, Sopen01g039020, Sopen01g039280, Sopen01g039380, Sopen01g039400, Sopen01g039480, Sopen01g039700, Sopen01g039720, Sopen01g039740,
Sopen01g039820, Sopen01g039880, Sopen01g040010, Sopen01g040140, Sopen01g040200, Sopen01g040290, Sopen01g040430, Sopen01g040490, Sopen01g040540, Sopen01g040600, Sopen01g040690, Sopen01g040770, Sopen01g040800, Sopen01g040860, Sopen01g040900, Sopen01g040950, Sopen01g040960, Sopen01g041050, Sopen01g041150, Sopen01g041170, Sopen01g041220, Sopen01g041390, Sopen01g041430, Sopen01g041440, Sopen01g041480,
Sopen01g041770, Sopen01g041800, Sopen01g041810, Sopen01g041870, Sopen01g041890, Sopen01g041910, Sopen01g041960, Sopen01g042060, Sopen01g042070, Sopen01g042080, Sopen01g042090, Sopen01g042150, Sopen01g042160, Sopen01g042290, Sopen01g042380, Sopen01g042470, Sopen01g042540, Sopen01g042700, Sopen01g042730, Sopen01g042740, Sopen01g042810, Sopen01g042920, Sopen01g042930, Sopen01g042950, Sopen01g043040,
Sopen01g043110, Sopen01g043130, Sopen01g043310, Sopen01g043350, Sopen01g043400, Sopen01g043440, Sopen01g043520, Sopen01g043630, Sopen01g043640, Sopen01g043730, Sopen01g043810, Sopen01g043830, Sopen01g043920, Sopen01g043930, Sopen01g044050, Sopen01g044060, Sopen01g044070, Sopen01g044100, Sopen01g044240, Sopen01g044340, Sopen01g044460, Sopen01g044550, Sopen01g044570, Sopen01g044640, Sopen01g044700,
Sopen01g044740, Sopen01g044780, Sopen01g044790, Sopen01g044840, Sopen01g044880, Sopen01g044890, Sopen01g044900, Sopen01g044930, Sopen01g044950, Sopen01g045030, Sopen01g045070, Sopen01g045120, Sopen01g045200, Sopen01g045250, Sopen01g045300, Sopen01g045310, Sopen01g045320, Sopen01g045370, Sopen01g045410, Sopen01g045470, Sopen01g045560, Sopen01g045680, Sopen01g045690, Sopen01g045730, Sopen01g045750,
Sopen01g045790, Sopen01g045880, Sopen01g045920, Sopen01g046080, Sopen01g046120, Sopen01g046140, Sopen01g046210, Sopen01g046330, Sopen01g046360, Sopen01g046410, Sopen01g046530, Sopen01g046630, Sopen01g046760, Sopen01g046800, Sopen01g046820, Sopen01g046880, Sopen01g047010, Sopen01g047170, Sopen01g047240, Sopen01g047270, Sopen01g047280, Sopen01g047670, Sopen01g047710, Sopen01g047790, Sopen01g047820,
Sopen01g047840, Sopen01g047940, Sopen01g047950, Sopen01g048140, Sopen01g048240, Sopen01g048260, Sopen01g048390, Sopen01g048560, Sopen01g048660, Sopen01g048750, Sopen01g048830, Sopen01g049070, Sopen01g049120, Sopen01g049220, Sopen01g049510, Sopen01g049600, Sopen01g049640, Sopen01g049770, Sopen01g049820, Sopen01g049870, Sopen01g049910, Sopen01g050090, Sopen01g050130, Sopen01g050230, Sopen01g050280,
Sopen01g050320, Sopen01g050450, Sopen01g050470, Sopen01g050490, Sopen01g050530, Sopen01g050590, Sopen01g050670, Sopen01g050740, Sopen01g050840, Sopen01g050910, Sopen01g051250, Sopen01g051380, Sopen01g051440, Sopen01g051540, Sopen01g051570, Sopen01g051580, Sopen01g051620, Sopen01g051660, Sopen01g051670, Sopen01g051830, Sopen01g051970, Sopen01g051990, Sopen01g052000, Sopen01g052010, Sopen01g052060,
Sopen01g052080, Sopen01g052090, Sopen01g052160, Sopen01g052190, Sopen01g052210, Sopen01g052220, Sopen01g052300, Sopen01g052330, Sopen01g052370, Sopen01g052380, Sopen01g052390, Sopen01g052460, Sopen01g052480, Sopen01g052500, Sopen01g052550, Sopen01g052570, Sopen01g052590, Sopen01g052840, Sopen01g052900, Sopen01g053050, Sopen01g053080, Sopen01g053200, Sopen01g053210, Sopen01g053250, Sopen01g053280,
Sopen01g053310, Sopen01g053380, Sopen01g053390, Sopen01g053460, Sopen01g053550, Sopen01g053560, Sopen01g053640, Sopen01g053720, Sopen01g053730, Sopen01g053820, Sopen01g053880, Sopen01g053940, Sopen01g053970, Sopen01g053980, Sopen01g053990, Sopen01g054090, Sopen01g054120, Sopen01g054130, Sopen01g054160, Sopen01g054200, Sopen02g001300, Sopen02g001450, Sopen02g001480, Sopen02g001650, Sopen02g001890,
Sopen02g002330, Sopen02g002340, Sopen02g002380, Sopen02g002560, Sopen02g002590, Sopen02g002750, Sopen02g002890, Sopen02g003070, Sopen02g003250, Sopen02g003650, Sopen02g003740, Sopen02g003770, Sopen02g003890, Sopen02g004040, Sopen02g004210, Sopen02g004220, Sopen02g004250, Sopen02g004300, Sopen02g004370, Sopen02g004440, Sopen02g004600, Sopen02g004890, Sopen02g004920, Sopen02g005480, Sopen02g005660,
Sopen02g005760, Sopen02g005810, Sopen02g005860, Sopen02g005870, Sopen02g006100, Sopen02g006110, Sopen02g006270, Sopen02g006300, Sopen02g006350, Sopen02g006420, Sopen02g006450, Sopen02g006540, Sopen02g006740, Sopen02g006800, Sopen02g007350, Sopen02g007380, Sopen02g007700, Sopen02g008010, Sopen02g008060, Sopen02g008430, Sopen02g008440, Sopen02g008580, Sopen02g008610, Sopen02g008900, Sopen02g008950,
Sopen02g009210, Sopen02g009240, Sopen02g009260, Sopen02g009420, Sopen02g009730, Sopen02g009860, Sopen02g010250, Sopen02g010340, Sopen02g010520, Sopen02g010800, Sopen02g010900, Sopen02g011290, Sopen02g011310, Sopen02g011350, Sopen02g011460, Sopen02g011600, Sopen02g011620, Sopen02g011770, Sopen02g011800, Sopen02g011820, Sopen02g011830, Sopen02g011880, Sopen02g011930, Sopen02g012060, Sopen02g012130,
Sopen02g012210, Sopen02g012300, Sopen02g012380, Sopen02g012430, Sopen02g012570, Sopen02g012780, Sopen02g012840, Sopen02g013040, Sopen02g013140, Sopen02g013200, Sopen02g013250, Sopen02g013270, Sopen02g013300, Sopen02g013410, Sopen02g013530, Sopen02g013540, Sopen02g013590, Sopen02g013630, Sopen02g013640, Sopen02g013700, Sopen02g013740, Sopen02g013780, Sopen02g013800, Sopen02g013810, Sopen02g014050,
Sopen02g014110, Sopen02g014170, Sopen02g014230, Sopen02g014240, Sopen02g014350, Sopen02g014360, Sopen02g014720, Sopen02g014740, Sopen02g014900, Sopen02g015110, Sopen02g015140, Sopen02g015150, Sopen02g015300, Sopen02g015400, Sopen02g015460, Sopen02g015470, Sopen02g015480, Sopen02g015520, Sopen02g015540, Sopen02g015660, Sopen02g015700, Sopen02g015720, Sopen02g015770, Sopen02g015820, Sopen02g015940,
Sopen02g015970, Sopen02g016000, Sopen02g016060, Sopen02g016190, Sopen02g016250, Sopen02g016430, Sopen02g016470, Sopen02g016660, Sopen02g016670, Sopen02g016770, Sopen02g016790, Sopen02g016880, Sopen02g016890, Sopen02g016920, Sopen02g016980, Sopen02g017020, Sopen02g017040, Sopen02g017060, Sopen02g017110, Sopen02g017220, Sopen02g017230, Sopen02g017270, Sopen02g017290, Sopen02g017300, Sopen02g017650,
Sopen02g017780, Sopen02g017870, Sopen02g018020, Sopen02g018160, Sopen02g018300, Sopen02g018610, Sopen02g018670, Sopen02g018710, Sopen02g018770, Sopen02g018790, Sopen02g018840, Sopen02g018860, Sopen02g018890, Sopen02g018980, Sopen02g019030, Sopen02g019190, Sopen02g019310, Sopen02g019560, Sopen02g019620, Sopen02g019880, Sopen02g019890, Sopen02g019910, Sopen02g019940, Sopen02g020130, Sopen02g020210,
Sopen02g020260, Sopen02g020310, Sopen02g020360, Sopen02g020380, Sopen02g020460, Sopen02g020470, Sopen02g020560, Sopen02g020570, Sopen02g020600, Sopen02g020800, Sopen02g020960, Sopen02g020980, Sopen02g021000, Sopen02g021100, Sopen02g021110, Sopen02g021120, Sopen02g021160, Sopen02g021290, Sopen02g021450, Sopen02g021460, Sopen02g021470, Sopen02g021490, Sopen02g021560, Sopen02g021580, Sopen02g021590,
Sopen02g021640, Sopen02g021660, Sopen02g021700, Sopen02g021750, Sopen02g021780, Sopen02g021930, Sopen02g021980, Sopen02g022010, Sopen02g022040, Sopen02g022070, Sopen02g022170, Sopen02g022230, Sopen02g022290, Sopen02g022540, Sopen02g022640, Sopen02g022750, Sopen02g022770, Sopen02g022810, Sopen02g022860, Sopen02g022880, Sopen02g022960, Sopen02g022970, Sopen02g023010, Sopen02g023060, Sopen02g023080,
Sopen02g023140, Sopen02g023160, Sopen02g023170, Sopen02g023220, Sopen02g023270, Sopen02g023380, Sopen02g023390, Sopen02g023460, Sopen02g023620, Sopen02g023710, Sopen02g023790, Sopen02g023850, Sopen02g023860, Sopen02g023880, Sopen02g023930, Sopen02g023940, Sopen02g024010, Sopen02g024100, Sopen02g024110, Sopen02g024160, Sopen02g024200, Sopen02g024330, Sopen02g024340, Sopen02g024350, Sopen02g024460,
Sopen02g024470, Sopen02g024620, Sopen02g024630, Sopen02g024660, Sopen02g024680, Sopen02g024720, Sopen02g024990, Sopen02g025040, Sopen02g025060, Sopen02g025330, Sopen02g025380, Sopen02g025420, Sopen02g025450, Sopen02g025580, Sopen02g025590, Sopen02g025610, Sopen02g025680, Sopen02g025790, Sopen02g025820, Sopen02g025850, Sopen02g025900, Sopen02g025910, Sopen02g026050, Sopen02g026260, Sopen02g026370,
Sopen02g026380, Sopen02g026460, Sopen02g026550, Sopen02g026570, Sopen02g026740, Sopen02g026870, Sopen02g026920, Sopen02g026930, Sopen02g027160, Sopen02g027250, Sopen02g027270, Sopen02g027310, Sopen02g027340, Sopen02g027360, Sopen02g027370, Sopen02g027420, Sopen02g027630, Sopen02g027640, Sopen02g027650, Sopen02g027820, Sopen02g027890, Sopen02g027950, Sopen02g028010, Sopen02g028040, Sopen02g028100,
Sopen02g028250, Sopen02g028270, Sopen02g028490, Sopen02g028600, Sopen02g028710, Sopen02g028740, Sopen02g028760, Sopen02g029150, Sopen02g029180, Sopen02g029200, Sopen02g029290, Sopen02g029300, Sopen02g029340, Sopen02g029390, Sopen02g029400, Sopen02g029540, Sopen02g029580, Sopen02g029650, Sopen02g029720, Sopen02g029730, Sopen02g029740, Sopen02g029830, Sopen02g029850, Sopen02g030070, Sopen02g030100,
Sopen02g030160, Sopen02g030190, Sopen02g030250, Sopen02g030580, Sopen02g030590, Sopen02g030640, Sopen02g030650, Sopen02g030660, Sopen02g030670, Sopen02g030680, Sopen02g030710, Sopen02g030720, Sopen02g030760, Sopen02g030870, Sopen02g031020, Sopen02g031080, Sopen02g031110, Sopen02g031160, Sopen02g031180, Sopen02g031470, Sopen02g031530, Sopen02g031560, Sopen02g031740, Sopen02g031750, Sopen02g031780,
Sopen02g031800, Sopen02g032010, Sopen02g032100, Sopen02g032200, Sopen02g032310, Sopen02g032370, Sopen02g032600, Sopen02g032780, Sopen02g032820, Sopen02g032840, Sopen02g032870, Sopen02g032900, Sopen02g032930, Sopen02g033030, Sopen02g033040, Sopen02g033070, Sopen02g033090, Sopen02g033230, Sopen02g033260, Sopen02g033500, Sopen02g033510, Sopen02g033520, Sopen02g033560, Sopen02g033580, Sopen02g033610,
Sopen02g033990, Sopen02g034030, Sopen02g034110, Sopen02g034200, Sopen02g034290, Sopen02g034360, Sopen02g034410, Sopen02g034460, Sopen02g034500, Sopen02g034530, Sopen02g034550, Sopen02g034620, Sopen02g034680, Sopen02g034770, Sopen02g034850, Sopen02g035050, Sopen02g035100, Sopen02g035160, Sopen02g035180, Sopen02g035470, Sopen02g035560, Sopen02g035630, Sopen02g035700, Sopen02g035730, Sopen02g035830,
Sopen02g035880, Sopen02g035900, Sopen02g035910, Sopen02g035930, Sopen02g035970, Sopen02g036030, Sopen02g036040, Sopen02g036170, Sopen02g036270, Sopen02g036390, Sopen02g036630, Sopen02g036840, Sopen02g036920, Sopen02g036990, Sopen02g037010, Sopen02g037040, Sopen02g037250, Sopen02g037260, Sopen02g037330, Sopen02g037350, Sopen02g037360, Sopen02g037380, Sopen02g037490, Sopen02g037540, Sopen02g037560,
Sopen02g037610, Sopen02g037680, Sopen02g037760, Sopen02g037800, Sopen02g037920, Sopen02g038000, Sopen02g038010, Sopen02g038020, Sopen02g038200, Sopen02g038240, Sopen02g038260, Sopen02g038310, Sopen02g038320, Sopen02g038350, Sopen02g038490, Sopen02g038620, Sopen02g038640, Sopen02g038680, Sopen02g038810, Sopen02g038830, Sopen02g038880, Sopen02g038950, Sopen02g038980, Sopen02g038990, Sopen02g039000,
Sopen02g039200, Sopen02g039210, Sopen02g039290, Sopen03g001020, Sopen03g001040, Sopen03g001050, Sopen03g001110, Sopen03g001160, Sopen03g001210, Sopen03g001370, Sopen03g001420, Sopen03g001440, Sopen03g001640, Sopen03g001870, Sopen03g001970, Sopen03g001980, Sopen03g002050, Sopen03g002160, Sopen03g002170, Sopen03g002280, Sopen03g002320, Sopen03g002350, Sopen03g002360, Sopen03g002380, Sopen03g002390,
Sopen03g002400, Sopen03g002460, Sopen03g002530, Sopen03g002590, Sopen03g002670, Sopen03g002680, Sopen03g002750, Sopen03g002780, Sopen03g002920, Sopen03g002980, Sopen03g003040, Sopen03g003060, Sopen03g003150, Sopen03g003220, Sopen03g003230, Sopen03g003240, Sopen03g003260, Sopen03g003310, Sopen03g003380, Sopen03g003430, Sopen03g003440, Sopen03g003480, Sopen03g003540, Sopen03g003550, Sopen03g003590,
Sopen03g003770, Sopen03g003780, Sopen03g003930, Sopen03g003940, Sopen03g004090, Sopen03g004140, Sopen03g004260, Sopen03g004310, Sopen03g004460, Sopen03g004470, Sopen03g004540, Sopen03g004550, Sopen03g004570, Sopen03g004760, Sopen03g004790, Sopen03g004900, Sopen03g005000, Sopen03g005020, Sopen03g005030, Sopen03g005160, Sopen03g005230, Sopen03g005420, Sopen03g005500, Sopen03g005530, Sopen03g005580,
Sopen03g005610, Sopen03g005620, Sopen03g005630, Sopen03g005760, Sopen03g005850, Sopen03g006000, Sopen03g006180, Sopen03g006250, Sopen03g006270, Sopen03g006520, Sopen03g006550, Sopen03g006680, Sopen03g006820, Sopen03g006940, Sopen03g007020, Sopen03g007150, Sopen03g007260, Sopen03g007420, Sopen03g007450, Sopen03g007470, Sopen03g007510, Sopen03g007600, Sopen03g007790, Sopen03g007840, Sopen03g007970,
Sopen03g008230, Sopen03g008370, Sopen03g008460, Sopen03g008490, Sopen03g008500, Sopen03g008590, Sopen03g008660, Sopen03g008680, Sopen03g008900, Sopen03g008910, Sopen03g008930, Sopen03g008970, Sopen03g009140, Sopen03g009250, Sopen03g009260, Sopen03g009640, Sopen03g009680, Sopen03g009750, Sopen03g009760, Sopen03g010040, Sopen03g010100, Sopen03g010430, Sopen03g010490, Sopen03g010560, Sopen03g010690,
Sopen03g010800, Sopen03g011350, Sopen03g011380, Sopen03g011410, Sopen03g011760, Sopen03g011790, Sopen03g011850, Sopen03g011880, Sopen03g011930, Sopen03g011950, Sopen03g012370, Sopen03g012450, Sopen03g012630, Sopen03g012640, Sopen03g012810, Sopen03g012850, Sopen03g012990, Sopen03g013050, Sopen03g013100, Sopen03g013110, Sopen03g013220, Sopen03g013270, Sopen03g013370, Sopen03g013440, Sopen03g013510,
Sopen03g013520, Sopen03g013640, Sopen03g013900, Sopen03g014110, Sopen03g014240, Sopen03g014250, Sopen03g014350, Sopen03g014580, Sopen03g014720, Sopen03g014850, Sopen03g015010, Sopen03g015030, Sopen03g015050, Sopen03g015090, Sopen03g015180, Sopen03g015260, Sopen03g015290, Sopen03g015370, Sopen03g015470, Sopen03g015480, Sopen03g015520, Sopen03g015540, Sopen03g016230, Sopen03g016310, Sopen03g016350,
Sopen03g016360, Sopen03g016370, Sopen03g016420, Sopen03g016680, Sopen03g017090, Sopen03g017200, Sopen03g017320, Sopen03g017540, Sopen03g017630, Sopen03g017700, Sopen03g017910, Sopen03g017920, Sopen03g018080, Sopen03g018220, Sopen03g018290, Sopen03g018730, Sopen03g018940, Sopen03g019870, Sopen03g019950, Sopen03g020070, Sopen03g020200, Sopen03g020270, Sopen03g020290, Sopen03g020510, Sopen03g020810,
Sopen03g020850, Sopen03g020870, Sopen03g020880, Sopen03g021070, Sopen03g021140, Sopen03g021310, Sopen03g021330, Sopen03g021370, Sopen03g021410, Sopen03g021470, Sopen03g021520, Sopen03g021570, Sopen03g021700, Sopen03g021710, Sopen03g021740, Sopen03g021760, Sopen03g022220, Sopen03g022400, Sopen03g022430, Sopen03g022560, Sopen03g022580, Sopen03g022620, Sopen03g022690, Sopen03g022740, Sopen03g022790,
Sopen03g022840, Sopen03g022880, Sopen03g023110, Sopen03g023190, Sopen03g023360, Sopen03g023480, Sopen03g023500, Sopen03g023670, Sopen03g023720, Sopen03g023860, Sopen03g023920, Sopen03g024160, Sopen03g024180, Sopen03g024220, Sopen03g024290, Sopen03g024310, Sopen03g024540, Sopen03g024580, Sopen03g024660, Sopen03g024690, Sopen03g024710, Sopen03g024820, Sopen03g024950, Sopen03g025090, Sopen03g025100,
Sopen03g025280, Sopen03g025300, Sopen03g025490, Sopen03g025550, Sopen03g025640, Sopen03g025720, Sopen03g026000, Sopen03g026040, Sopen03g026050, Sopen03g026080, Sopen03g026120, Sopen03g026150, Sopen03g026160, Sopen03g026240, Sopen03g026270, Sopen03g026310, Sopen03g026350, Sopen03g026370, Sopen03g026460, Sopen03g026520, Sopen03g026560, Sopen03g026730, Sopen03g026930, Sopen03g027140, Sopen03g027200,
Sopen03g027240, Sopen03g027310, Sopen03g027390, Sopen03g027410, Sopen03g027480, Sopen03g027610, Sopen03g027650, Sopen03g027670, Sopen03g027760, Sopen03g027770, Sopen03g027790, Sopen03g027820, Sopen03g027880, Sopen03g027890, Sopen03g027970, Sopen03g027980, Sopen03g028000, Sopen03g028080, Sopen03g028100, Sopen03g028140, Sopen03g028180, Sopen03g028240, Sopen03g028310, Sopen03g028360, Sopen03g028430,
Sopen03g028440, Sopen03g028610, Sopen03g028620, Sopen03g028730, Sopen03g028870, Sopen03g028920, Sopen03g028960, Sopen03g029190, Sopen03g029200, Sopen03g029240, Sopen03g029300, Sopen03g029340, Sopen03g029680, Sopen03g029880, Sopen03g029940, Sopen03g029950, Sopen03g030090, Sopen03g030240, Sopen03g030320, Sopen03g030360, Sopen03g030390, Sopen03g030450, Sopen03g030460, Sopen03g030500, Sopen03g030520,
Sopen03g030530, Sopen03g030620, Sopen03g030640, Sopen03g030710, Sopen03g031060, Sopen03g031230, Sopen03g031340, Sopen03g031370, Sopen03g031480, Sopen03g031490, Sopen03g031540, Sopen03g031570, Sopen03g031750, Sopen03g031820, Sopen03g031830, Sopen03g031940, Sopen03g032020, Sopen03g032100, Sopen03g032110, Sopen03g032170, Sopen03g032180, Sopen03g032250, Sopen03g032360, Sopen03g032420, Sopen03g032430,
Sopen03g032460, Sopen03g032500, Sopen03g032570, Sopen03g032770, Sopen03g032840, Sopen03g032930, Sopen03g032950, Sopen03g032990, Sopen03g033030, Sopen03g033080, Sopen03g033090, Sopen03g033110, Sopen03g033120, Sopen03g033160, Sopen03g033170, Sopen03g033200, Sopen03g033460, Sopen03g033670, Sopen03g033740, Sopen03g033770, Sopen03g033810, Sopen03g033850, Sopen03g033870, Sopen03g033920, Sopen03g033930,
Sopen03g033940, Sopen03g034160, Sopen03g034230, Sopen03g034240, Sopen03g034250, Sopen03g034340, Sopen03g034640, Sopen03g034750, Sopen03g034800, Sopen03g034860, Sopen03g034950, Sopen03g034960, Sopen03g035110, Sopen03g035140, Sopen03g035220, Sopen03g035250, Sopen03g035300, Sopen03g035460, Sopen03g035550, Sopen03g035630, Sopen03g035660, Sopen03g035780, Sopen03g035840, Sopen03g035850, Sopen03g035930,
Sopen03g036000, Sopen03g036040, Sopen03g036060, Sopen03g036180, Sopen03g036350, Sopen03g036380, Sopen03g036400, Sopen03g036410, Sopen03g036440, Sopen03g036450, Sopen03g036520, Sopen03g036570, Sopen03g036580, Sopen03g036630, Sopen03g036680, Sopen03g036850, Sopen03g036870, Sopen03g036930, Sopen03g036970, Sopen03g037000, Sopen03g037010, Sopen03g037020, Sopen03g037050, Sopen03g037260, Sopen03g037370,
Sopen03g037380, Sopen03g037390, Sopen03g037710, Sopen03g037730, Sopen03g037770, Sopen03g038010, Sopen03g038060, Sopen03g038090, Sopen03g038100, Sopen03g038270, Sopen03g038290, Sopen03g038430, Sopen03g038500, Sopen03g038530, Sopen03g038560, Sopen03g038590, Sopen03g038690, Sopen03g038710, Sopen03g038830, Sopen03g038940, Sopen03g039010, Sopen03g039030, Sopen03g039130, Sopen03g039200, Sopen03g039230,
Sopen03g039300, Sopen03g039380, Sopen03g039410, Sopen03g039580, Sopen03g039650, Sopen03g039710, Sopen03g039720, Sopen03g039740, Sopen03g039890, Sopen03g040130, Sopen03g040240, Sopen03g040290, Sopen03g040310, Sopen03g040420, Sopen03g040440, Sopen03g040470, Sopen03g040510, Sopen03g040570, Sopen03g040580, Sopen03g040590, Sopen03g040600, Sopen03g040620, Sopen03g040670, Sopen03g040810, Sopen03g040900,
Sopen03g040950, Sopen03g040960, Sopen03g041210, Sopen03g041290, Sopen03g041390, Sopen03g041510, Sopen03g041530, Sopen03g041660, Sopen04g001120, Sopen04g001430, Sopen04g001440, Sopen04g001520, Sopen04g001590, Sopen04g001630, Sopen04g001640, Sopen04g001720, Sopen04g001880, Sopen04g001890, Sopen04g001910, Sopen04g001930, Sopen04g001940, Sopen04g001960, Sopen04g002000, Sopen04g002040, Sopen04g002110

Regulon: Sopen03g032010 targets
